Lipopolysaccharide biosynthesis in Polynucleobacter aenigmaticus

Class: Bacterial outer membrane biogenesis. Proteins placed by automatic annotation (unreviewed entries).

Member: 3-deoxy-8-phosphooctulonate synthase (EC 2.5.1.55). Genes: kdsA (CBI30_07030, A0A254PY69), kdsA (CBI30_03920, A0A254PZJ8)
  D-arabinose 5-phosphate + phosphoenolpyruvate + H2O = 3-deoxy-alpha-D-manno-2-octulosonate-8-phosphate + phosphate [RHEA:14053]
